Alanine, aspartate and glutamate metabolism - Aureococcus anophagefferens
KEGG pathway aaf00250
Organism: Aureococcus anophagefferens (Eukaryotes > Protists > Stramenopiles > Pelagophytes)
Derived from the reference map by orthology, which does not show that the pathway is active here.
Class: Metabolism > Amino acid metabolism

## Reactions
* 4-Aminobutanoate <=> Succinate semialdehyde. 4-Aminobutanoate + 2-Oxoglutarate <=> Succinate semialdehyde + L-Glutamate (R01648, EC 2.6.1.19). Catalysed by 4-aminobutyrate aminotransferase: AURANDRAFT_59334.
* L-Glutamate <=> Ammonia + 2-Oxoglutarate. L-Glutamate + NADP+ + H2O <=> 2-Oxoglutarate + Ammonia + NADPH + H+ (R00248, EC 1.4.1.13, 1.4.1.4). Catalysed by glutamate dehydrogenase (NADP+): GDH (AURANDRAFT_25785); glutamate synthase (NADPH) small chain: GLT2 (AURANDRAFT_52709).
* L-Glutamine + 2-Oxoglutarate => L-Glutamate. 2 L-Glutamate + NADP+ <=> L-Glutamine + 2-Oxoglutarate + NADPH + H+ (R00114, EC 1.4.1.13). Catalysed by glutamate synthase (NADPH) small chain: GLT2.
* L-Glutamate => L-Glutamine. ATP + L-Glutamate + Ammonia <=> ADP + Orthophosphate + L-Glutamine (R00253, EC 6.3.1.2). Catalysed by glutamine synthetase: GS3 (AURANDRAFT_20700), GS2 (AURANDRAFT_71821).
* Ammonia => Carbamoyl phosphate. 2 ATP + Ammonia + CO2 + H2O <=> 2 ADP + Orthophosphate + Carbamoyl phosphate (R00149, EC 6.3.4.16). Catalysed by carbamoyl-phosphate synthase (ammonia): CPS1 (AURANDRAFT_20552).
* 2-Oxoglutaramate => 2-Oxoglutarate. 2-Oxoglutaramate + H2O <=> 2-Oxoglutarate + Ammonia (R00269, EC 3.5.1.3). Catalysed by omega-amidase: N2LP (AURANDRAFT_27699), NIT2 (AURANDRAFT_59241).
* L-Glutamine => D-Glucosamine 6-phosphate. L-Glutamine + D-Fructose 6-phosphate <=> L-Glutamate + D-Glucosamine 6-phosphate (R00768, EC 2.6.1.16). Catalysed by glutamine---fructose-6-phosphate transaminase (isomerizing): AURANDRAFT_28862.
* (S)-1-Pyrroline-5-carboxylate <=> L-Glutamate. (S)-1-Pyrroline-5-carboxylate + NAD+ + 2 H2O <=> L-Glutamate + NADH + H+ (R00707, EC 1.2.1.88). Catalysed by 1-pyrroline-5-carboxylate dehydrogenase: ALD6 (AURANDRAFT_52250).
* (S)-1-Pyrroline-5-carboxylate <=> L-Glutamate. (S)-1-Pyrroline-5-carboxylate + NADP+ + 2 H2O <=> L-Glutamate + NADPH + H+ (R00708, EC 1.2.1.88). Catalysed by 1-pyrroline-5-carboxylate dehydrogenase: ALD6.
* L-Alanine <=> Pyruvate. L-Alanine + 2-Oxoglutarate <=> Pyruvate + L-Glutamate (R00258, EC 2.6.1.2). Catalysed by alanine transaminase: AURANDRAFT_37770, AURANDRAFT_67623.
* 2-Oxosuccinamate => Oxaloacetate. 2-Oxosuccinamate + H2O <=> Oxaloacetate + Ammonia (R00348, EC 3.5.1.3). Catalysed by omega-amidase: N2LP, NIT2.
* L-Aspartate <=> Oxaloacetate. L-Aspartate + 2-Oxoglutarate <=> Oxaloacetate + L-Glutamate (R00355, EC 2.6.1.1). Catalysed by aspartate aminotransferase, cytoplasmic: AURANDRAFT_27031; aspartate aminotransferase, mitochondrial: AURANDRAFT_21841, AURANDRAFT_27395, AURANDRAFT_58638.
* L-Asparagine => L-Aspartate. L-Asparagine + H2O <=> L-Aspartate + Ammonia (R00485, EC 3.5.1.1). Catalysed by L-asparaginase: ASP1 (AURANDRAFT_25391); L-asparaginase / beta-aspartyl-peptidase: AURANDRAFT_24129.
* L-Aspartate <=> L-Asparagine. ATP + L-Aspartate + L-Glutamine + H2O <=> AMP + Diphosphate + L-Asparagine + L-Glutamate (R00578, EC 6.3.5.4). Catalysed by asparagine synthase (glutamine-hydrolysing): AURANDRAFT_2749, AS (AURANDRAFT_71545).
* L-Aspartate => N6-(1,2-Dicarboxyethyl)-AMP. GTP + IMP + L-Aspartate <=> GDP + Orthophosphate + N6-(1,2-Dicarboxyethyl)-AMP (R01135, EC 6.3.4.4). Catalysed by adenylosuccinate synthase: AURANDRAFT_38989.
* N6-(1,2-Dicarboxyethyl)-AMP => Fumarate. N6-(1,2-Dicarboxyethyl)-AMP <=> Fumarate + AMP (R01083, EC 4.3.2.2). Catalysed by adenylosuccinate lyase: AURANDRAFT_32664.
* L-Aspartate => N-(L-Arginino)succinate. ATP + L-Citrulline + L-Aspartate <=> AMP + Diphosphate + N-(L-Arginino)succinate (R01954, EC 6.3.4.5). Catalysed by argininosuccinate synthase: ASS1 (AURANDRAFT_26092).
* N-(L-Arginino)succinate => Fumarate. N-(L-Arginino)succinate <=> Fumarate + L-Arginine (R01086, EC 4.3.2.1). Catalysed by argininosuccinate lyase: ASAL1 (AURANDRAFT_28200).
